RNA processing > pre-RNA splicing > U2-type-intron-specific major spliceosome > U4/U6 U5 small nuclear ribonucleoprotein particle (snRNP) > protein factor (SNU23)
Chenopodium quinoa, MapMan bin assignment (MapMan store resource 546)

Identifier: 16.1.1.5.2
Parent bin: RNA processing > pre-RNA splicing > U2-type-intron-specific major spliceosome > U4/U6 U5 small nuclear ribonucleoprotein particle (snRNP)

Genes assigned to this bin (2):
- aur62005273-ra
- aur62000683-ra
